TRKA activation by NGF

Organism: Canis familiaris
Source: Reactome R-CFA-187042; GO: neurotrophin TRK receptor signaling pathway (GO:0048011)

Inferred computationally, by protein orthology, from the curated human pathway; names of forms and residue numbers follow that pathway's proteins.

References, PMID: 1844238, 1315923

Parent pathway: Activation of TRKA receptors

Steps, following the curated links (steps without a link are placed after those that make their inputs):

1. beta-NGF dimer binds to TrkA receptor
Reaction: NTRK1 [plasma membrane] + mature beta-NGF homodimer [extracellular region] → beta-NGF dimer:TrkA receptor [plasma membrane]
Where:
  mature beta-NGF homodimer = complex of 2 NGF
  beta-NGF dimer:TrkA receptor = complex of NTRK1, mature beta-NGF homodimer
References, PMID: 1849459, 10490030, 1850549
Leads to: step 2

2. The bound receptor dimerizes
Reaction: NTRK1 + beta-NGF dimer:TrkA receptor → beta-NGF dimer:TrkA receptor dimer
Location: plasma membrane
Where:
  beta-NGF dimer:TrkA receptor dimer = complex of NTRK1, beta-NGF dimer:TrkA receptor
References, PMID: 1849459, 10490030

3. Activated TrkA receptor internalizes to endosomes
Reaction: Activated TrkA receptor complex [plasma membrane] → Activated TrkA receptor complex [endosome membrane]
Where:
  Activated TrkA receptor complex = complex of 2 p-5Y-NTRK1, mature beta-NGF homodimer
  p-5Y-NTRK1: with O4'-phospho-L-tyrosine at 496, O4'-phospho-L-tyrosine at 676, O4'-phospho-L-tyrosine at 680, O4'-phospho-L-tyrosine at 681, O4'-phospho-L-tyrosine at 791
References, PMID: 21816277, 11466412
Leads on, in another pathway, to: FRS2 binds to active TrkA receptor (in Frs2-mediated activation)

Participating genes (2): NGF, NTRK1